Lipoprotein biosynthesis (signal peptide cleavage) in Microcella alkaliphila

Class: Protein modification. Proteins placed by automatic annotation (unreviewed entries).

Other members. Genes: lspA (EV140_0787, A0A4Q7TQZ6)
